A KEGG organism pathway
Organism: Solanum pennellii (Eukaryotes > Plants > Eudicots > Nightshade family)
Projected from a reference pathway through KEGG orthologs, so not all of it need apply to this organism.

Reaction sequence 1
1) Acetyl-CoA + Oxaloacetate <=> Citrate. Citrate + CoA <=> Acetyl-CoA + H2O + Oxaloacetate (R00351, EC 2.3.3.1). Catalysed by citrate synthase: 107007656, 107008212, 107024591.
2) Citrate <=> Isocitrate. Citrate <=> cis-Aconitate + H2O (R01325, EC 4.2.1.3). Catalysed by aconitate hydratase: 107007130, 107025786. Then: Isocitrate <=> cis-Aconitate + H2O (R01900, EC 4.2.1.3). Catalysed by aconitate hydratase: 107007130, 107025786. Alternatively: Citrate <=> Isocitrate (R01324, EC 4.2.1.3). Catalysed by aconitate hydratase: 107007130, 107025786.
3) Isocitrate => 2-Oxoglutarate. Isocitrate + NADP+ <=> Oxalosuccinate + NADPH + H+ (R01899, EC 1.1.1.42). Catalysed by isocitrate dehydrogenase: 107004420, 107007760, 107011997. Then: Oxalosuccinate <=> 2-Oxoglutarate + CO2 (R00268, EC 1.1.1.42). Catalysed by isocitrate dehydrogenase: 107004420, 107007760, 107011997. Alternatively: Isocitrate + NADP+ <=> 2-Oxoglutarate + CO2 + NADPH + H+ (R00267, EC 1.1.1.42). Catalysed by isocitrate dehydrogenase: 107004420, 107007760, 107011997. Alternatively: Isocitrate + NAD+ <=> 2-Oxoglutarate + CO2 + NADH + H+ (R00709, EC 1.1.1.41). Catalysed by isocitrate dehydrogenase (NAD+): 107002522, 107008638, 107028739.
4) 2-Oxoglutarate + Enzyme N6-(lipoyl)lysine => [Dihydrolipoyllysine-residue succinyltransferase] S-succinyldihydrolipoyllysine. 2-Oxoglutarate + Thiamin diphosphate <=> 3-Carboxy-1-hydroxypropyl-ThPP + CO2 (R00621, EC 1.2.4.2). Catalysed by 2-oxoglutarate dehydrogenase E1 component: 107017794, 107020287. Then: 3-Carboxy-1-hydroxypropyl-ThPP + Enzyme N6-(lipoyl)lysine <=> [Dihydrolipoyllysine-residue succinyltransferase] S-succinyldihydrolipoyllysine + Thiamin diphosphate (R03316, EC 1.2.4.2). Catalysed by 2-oxoglutarate dehydrogenase E1 component: 107017794, 107020287. Alternatively: 2-Oxoglutarate + Enzyme N6-(lipoyl)lysine <=> [Dihydrolipoyllysine-residue succinyltransferase] S-succinyldihydrolipoyllysine + CO2 (R01700, EC 1.2.4.2). Catalysed by 2-oxoglutarate dehydrogenase E1 component: 107017794, 107020287.
5) [Dihydrolipoyllysine-residue succinyltransferase] S-succinyldihydrolipoyllysine <=> Succinyl-CoA + Enzyme N6-(dihydrolipoyl)lysine. Succinyl-CoA + Enzyme N6-(dihydrolipoyl)lysine <=> CoA + [Dihydrolipoyllysine-residue succinyltransferase] S-succinyldihydrolipoyllysine (R02570, EC 2.3.1.61). Catalysed by 2-oxoglutarate dehydrogenase E2 component (dihydrolipoamide succinyltransferase): 107007148, 107026421.
6) Enzyme N6-(dihydrolipoyl)lysine <=> Enzyme N6-(lipoyl)lysine. Enzyme N6-(dihydrolipoyl)lysine + NAD+ <=> Enzyme N6-(lipoyl)lysine + NADH + H+ (R07618, EC 1.8.1.4). Catalysed by dihydrolipoyl dehydrogenase: 107002080, 107007335, 107020311, 107020411.
7) Succinyl-CoA <=> Succinate. GTP + Succinate + CoA <=> GDP + Orthophosphate + Succinyl-CoA (R00432, EC 6.2.1.4). Catalysed by succinyl-CoA synthetase alpha subunit: 107008301, 107011837; succinyl-CoA synthetase beta subunit: 107023519. Alternatively: ITP + Succinate + CoA <=> IDP + Orthophosphate + Succinyl-CoA (R00727, EC 6.2.1.4). Catalysed by succinyl-CoA synthetase alpha subunit: 107008301, 107011837; succinyl-CoA synthetase beta subunit: 107023519.
8) Succinate <=> Fumarate. Quinone + Succinate <=> Hydroquinone + Fumarate (R02164, EC 1.3.5.1). Catalysed by succinate dehydrogenase (ubiquinone) flavoprotein subunit: 107011073; succinate dehydrogenase (ubiquinone) iron-sulfur subunit: 107011638, 107017398, 107017406; succinate dehydrogenase (ubiquinone) cytochrome b560 subunit: sdh3 (34926000); succinate dehydrogenase (ubiquinone) subunit 4: sdh4 (34925978).
9) Fumarate <=> (S)-Malate. (S)-Malate <=> Fumarate + H2O (R01082, EC 4.2.1.2). Catalysed by fumarate hydratase, class II: 107031642.
10) (S)-Malate <=> Oxaloacetate. (S)-Malate + NAD+ <=> Oxaloacetate + NADH + H+ (R00342, EC 1.1.1.37). Catalysed by malate dehydrogenase: 107015478, 107031106; malate dehydrogenase: 107001458, 107005541, 107012039, 107014182, 107025677, 107031532.

Reaction sequence 2
1) Pyruvate + Thiamin diphosphate => 2-(alpha-Hydroxyethyl)thiamine diphosphate. Pyruvate + Thiamin diphosphate <=> 2-(alpha-Hydroxyethyl)thiamine diphosphate + CO2 (R00014, EC 1.2.4.1). Catalysed by pyruvate dehydrogenase E1 component subunit alpha: 107007273, 107007280, 107018164, 107020505; pyruvate dehydrogenase E1 component subunit beta: 107014376, 107018007, 107018805, 107023500, 107028544.
2) 2-(alpha-Hydroxyethyl)thiamine diphosphate + Enzyme N6-(lipoyl)lysine <=> [Dihydrolipoyllysine-residue acetyltransferase] S-acetyldihydrolipoyllysine + Thiamin diphosphate (R03270, EC 1.2.4.1). Catalysed by pyruvate dehydrogenase E1 component subunit alpha: 107007273, 107007280, 107018164, 107020505; pyruvate dehydrogenase E1 component subunit beta: 107014376, 107018007, 107018805, 107023500, 107028544.
3) [Dihydrolipoyllysine-residue acetyltransferase] S-acetyldihydrolipoyllysine <=> Acetyl-CoA + Enzyme N6-(dihydrolipoyl)lysine. Acetyl-CoA + Enzyme N6-(dihydrolipoyl)lysine <=> CoA + [Dihydrolipoyllysine-residue acetyltransferase] S-acetyldihydrolipoyllysine (R02569, EC 2.3.1.12). Catalysed by pyruvate dehydrogenase E2 component (dihydrolipoyllysine-residue acetyltransferase): 107004652, 107004750, 107020534, 107026245.
Alternative to steps 1-3: Pyruvate => Acetyl-CoA. Pyruvate + CoA + NAD+ <=> Acetyl-CoA + CO2 + NADH + H+ (R00209, EC 1.2.1.104). Catalysed by pyruvate dehydrogenase E1 component subunit alpha: 107007273, 107007280, 107018164, 107020505; pyruvate dehydrogenase E1 component subunit beta: 107014376, 107018007, 107018805, 107023500, 107028544; dihydrolipoyl dehydrogenase: 107002080, 107007335, 107020311, 107020411; pyruvate dehydrogenase E2 component (dihydrolipoyllysine-residue acetyltransferase): 107004652, 107004750, 107020534, 107026245.
4) Enzyme N6-(dihydrolipoyl)lysine <=> Enzyme N6-(lipoyl)lysine. Reaction R07618 (107002080, 107007335, 107020311, 107020411), as in step 6 of reaction sequence 1.

Further reactions
Acetyl-CoA + Oxaloacetate <=> Citrate. ATP + Citrate + CoA <=> ADP + Orthophosphate + Acetyl-CoA + Oxaloacetate (R00352, EC 2.3.3.8). Catalysed by ATP citrate (pro-S)-lyase: 107007372, 107007996, 107008135, 107018342, 107020794.
Oxaloacetate => Phosphoenolpyruvate. ATP + Oxaloacetate <=> ADP + Phosphoenolpyruvate + CO2 (R00341, EC 4.1.1.49). Catalysed by phosphoenolpyruvate carboxykinase (ATP): 107006562, 107006719, 107017757, 107018256.

Compounds on the reference map, across all species
Pyruvate; Acetyl-CoA; 2-Oxoglutarate; Oxaloacetate; Succinate; Thiamin diphosphate; Phosphoenolpyruvate; Succinyl-CoA; Fumarate; (S)-Malate; Citrate; Isocitrate; cis-Aconitate; 2-(alpha-Hydroxyethyl)thiamine diphosphate; Oxalosuccinate; 3-Carboxy-1-hydroxypropyl-ThPP; Enzyme N6-(lipoyl)lysine; Enzyme N6-(dihydrolipoyl)lysine; [Dihydrolipoyllysine-residue succinyltransferase] S-succinyldihydrolipoyllysine; [Dihydrolipoyllysine-residue acetyltransferase] S-acetyldihydrolipoyllysine

The pathway described above: Citrate cycle (TCA cycle) - Solanum pennellii
KEGG pathway spen00020
Class: Metabolism > Carbohydrate metabolism

The citrate cycle (TCA cycle, Krebs cycle) is an important aerobic pathway for the final steps of the oxidation of carbohydrates and fatty acids. The cycle starts with acetyl-CoA, the activated form of acetate, derived from glycolysis and pyruvate oxidation for carbohydrates and from beta oxidation of fatty acids. The two-carbon acetyl group in acetyl-CoA is transferred to the four-carbon compound of oxaloacetate to form the six-carbon compound of citrate. In a series of reactions two carbons in citrate are oxidized to CO2 and the reaction pathway supplies NADH for use in the oxidative phosphorylation and other metabolic processes. The pathway also supplies important precursor metabolites including 2-oxoglutarate. At the end of the cycle the remaining four-carbon part is transformed back to oxaloacetate. According to the genome sequence data, many organisms seem to lack genes for the full cycle, but contain genes for specific segments.

Modules complete in this genome
Citrate cycle, first carbon oxidation, oxaloacetate => 2-oxoglutarate (M00010)
Citrate cycle, second carbon oxidation, 2-oxoglutarate => oxaloacetate (M00011)
Gluconeogenesis, oxaloacetate => fructose-6P (M00003)
Citrate cycle (TCA cycle, Krebs cycle) (M00009)
Pyruvate oxidation, pyruvate => acetyl-CoA (M00307)

Related pathways
Glycolysis / Gluconeogenesis; Ascorbate and aldarate metabolism; Fatty acid biosynthesis; Fatty acid elongation; Fatty acid degradation; Oxidative phosphorylation; Arginine biosynthesis; Alanine, aspartate and glutamate metabolism; Valine, leucine and isoleucine degradation; Tyrosine metabolism; D-Amino acid metabolism; Glyoxylate and dicarboxylate metabolism
